Organism: Citrus clementina
Source: MapMan bin assignment (PLAZA 5.0)

Component ARP4 (1):
LOC18048743

Component YAF9 (2):
- LOC18035922 (transcription initiation factor TFIID subunit 14b)
- LOC18034224 (transcription initiation factor TFIID subunit 14b)

Recruitment factor component SWC4 (1):
LOC18049949

MapMan bin: Chromatin organisation > post-translational histone modification > histone acetylation > NuA4 histone acetyltransferase complex > module shared with NuA4/SWR1 complexes
Identifier: 12.3.1.1.5
Parent bin: Chromatin organisation > post-translational histone modification > histone acetylation > NuA4 histone acetyltransferase complex
Child terms with annotated genes: Chromatin organisation > post-translational histone modification > histone acetylation > NuA4 histone acetyltransferase complex > module shared with NuA4/SWR1 complexes > component ARP4 (1); Chromatin organisation > post-translational histone modification > histone acetylation > NuA4 histone acetyltransferase complex > module shared with NuA4/SWR1 complexes > component YAF9 (2); Chromatin organisation > post-translational histone modification > histone acetylation > NuA4 histone acetyltransferase complex > module shared with NuA4/SWR1 complexes > recruitment factor component SWC4 (1)
